Glycogen biosynthesis in Micropruina glycogenica

Class: Glycan biosynthesis. Proteins placed by automatic annotation (unreviewed entries).

Member: glucose-1-phosphate adenylyltransferase (EC 2.7.7.27). Genes: glgC (MPLG2_2533, A0A2N9JJ23)
  alpha-D-glucose 1-phosphate + ATP + H(+) = ADP-alpha-D-glucose + diphosphate [RHEA:12120]
Other members. Genes: glgB (MPLG2_1119, A0A2N9JFA4)
